# Lipid metabolism > lipid degradation > phospholipase activities > phospholipase A1 activities

Organism: Coffea canephora
Source: MapMan bin assignment (PLAZA 5.0)

Lipid metabolism > lipid degradation > phospholipase activities > phospholipase A1 activities > phospholipase A1 (PC-PLA1) (12):
- Cc03_g04690
- Cc05_g05170
- Cc03_g10890
- Cc02_g14620
- Cc02_g25130
- Cc01_g04780
- Cc04_g05670
- Cc02_g14610
- Cc08_g11630
- Cc05_g08440
- Cc01_g18830
- Cc00_g24390

Lipid metabolism > lipid degradation > phospholipase activities > phospholipase A1 activities > phospholipase A1 (PA-PLA1) (1):
Cc10_g08720

Lipid metabolism > lipid degradation > phospholipase activities > phospholipase A1 activities > phosphatidylglycerol lipase (PLIP1) (3):
Cc01_g21270, Cc02_g39190, Cc05_g04060

Identifier: 5.7.2.1
Parent bin: Lipid metabolism > lipid degradation > phospholipase activities
Child terms with annotated genes: Lipid metabolism > lipid degradation > phospholipase activities > phospholipase A1 activities > phospholipase A1 (PC-PLA1) (12); Lipid metabolism > lipid degradation > phospholipase activities > phospholipase A1 activities > phospholipase A1 (PA-PLA1) (1); Lipid metabolism > lipid degradation > phospholipase activities > phospholipase A1 activities > phosphatidylglycerol lipase (PLIP1) (3)
